# Lipid metabolism > glycerolipid biosynthesis > phosphatidylethanolamine > CDP-ethanolamine pathway

Organism: Sorghum bicolor
Source: MapMan bin assignment (PLAZA 5.0)

Lipid metabolism > glycerolipid biosynthesis > phosphatidylethanolamine > CDP-ethanolamine pathway > serine decarboxylase (2):
LOC8061030, LOC8077410

Lipid metabolism > glycerolipid biosynthesis > phosphatidylethanolamine > CDP-ethanolamine pathway > ethanolamine kinase (1):
- LOC8062737 (probable ethanolamine kinase)

Lipid metabolism > glycerolipid biosynthesis > phosphatidylethanolamine > CDP-ethanolamine pathway > CTP:phosphorylethanolamine cytidylyltransferase (2):
LOC110437030, LOC8083030

Lipid metabolism > glycerolipid biosynthesis > phosphatidylethanolamine > CDP-ethanolamine pathway > aminoalcohol phosphotransferase (2):
LOC8070747 LOC8068243

Identifier: 5.2.4.1
Parent bin: Lipid metabolism > glycerolipid biosynthesis > phosphatidylethanolamine
Child terms with annotated genes: Lipid metabolism > glycerolipid biosynthesis > phosphatidylethanolamine > CDP-ethanolamine pathway > serine decarboxylase (2); Lipid metabolism > glycerolipid biosynthesis > phosphatidylethanolamine > CDP-ethanolamine pathway > ethanolamine kinase (1); Lipid metabolism > glycerolipid biosynthesis > phosphatidylethanolamine > CDP-ethanolamine pathway > CTP:phosphorylethanolamine cytidylyltransferase (2); Lipid metabolism > glycerolipid biosynthesis > phosphatidylethanolamine > CDP-ethanolamine pathway > aminoalcohol phosphotransferase (2)
